A KEGG organism pathway
Organism: Klebsiella grimontii (Prokaryotes > Bacteria > Enterobacteria > Klebsiella)
Derived from the reference map by orthology, which does not show that the pathway is active here.

Reaction sequence 1:
1. Phosphatidate => CDP-diacylglycerol. CTP + Phosphatidate <=> Diphosphate + CDP-diacylglycerol (R01799, EC 2.7.7.41). Catalysed by phosphatidate cytidylyltransferase: cdsA (JJJ10_22850).
2. CDP-diacylglycerol => Phosphatidylserine. CDP-diacylglycerol + L-Serine <=> CMP + Phosphatidylserine (R01800, EC 2.7.8.8). Catalysed by CDP-diacylglycerol---serine O-phosphatidyltransferase: pssA (JJJ10_06960).
3. Phosphatidylserine => Phosphatidylethanolamine. Phosphatidylserine <=> Phosphatidylethanolamine + CO2 (R02055, EC 4.1.1.65). Catalysed by phosphatidylserine decarboxylase: psd (JJJ10_25395).

Further reactions:
  1,2-Diacyl-sn-glycerol => Phosphatidate. ATP + 1,2-Diacyl-sn-glycerol <=> ADP + Phosphatidate (R02240, EC 2.7.1.107). Catalysed by diacylglycerol kinase (ATP): JJJ10_25990.
  Phosphatidylcholine => 1-Acyl-sn-glycero-3-phosphocholine. Phosphatidylcholine + H2O <=> 1-Acyl-sn-glycero-3-phosphocholine + Fatty acid (R01315, EC 3.1.1.4). Catalysed by phospholipase A1/A2: pldA (JJJ10_26590).
  Phosphatidylcholine => 2-Acyl-sn-glycero-3-phosphocholine. Phosphatidylcholine + H2O <=> 2-Acyl-sn-glycero-3-phosphocholine + Fatty acid (R01316, EC 3.1.1.32). Catalysed by phospholipase A1/A2: pldA.
  sn-Glycero-3-phosphocholine => sn-Glycerol 3-phosphate + Choline. sn-Glycero-3-phosphocholine + H2O <=> Choline + sn-Glycerol 3-phosphate (R01030, EC 3.1.4.46). Catalysed by glycerophosphoryl diester phosphodiesterase: ugpQ (JJJ10_01745), glpQ (JJJ10_08385).
  sn-Glycerol 3-phosphate <=> Glycerone phosphate. sn-Glycerol 3-phosphate + NAD+ <=> Glycerone phosphate + NADH + H+ (R00842, EC 1.1.1.94). Catalysed by glycerol-3-phosphate dehydrogenase (NAD(P)+): gpsA (JJJ10_00845).
  1-Acyl-sn-glycerol 3-phosphate => Phosphatidate. Phosphatidate + CoA <=> 1-Acyl-sn-glycerol 3-phosphate + Acyl-CoA (R02241, EC 2.3.1.51). Catalysed by 1-acyl-sn-glycerol-3-phosphate acyltransferase: plsC (JJJ10_03650).
  sn-Glycerol 3-phosphate <=> Glycerone phosphate. sn-Glycerol 3-phosphate + NADP+ <=> Glycerone phosphate + NADPH + H+ (R00844, EC 1.1.1.94). Catalysed by glycerol-3-phosphate dehydrogenase (NAD(P)+): gpsA.
  sn-Glycerol 3-phosphate <=> Glycerone phosphate. sn-Glycerol 3-phosphate + FAD <=> Glycerone phosphate + FADH2 (R00848, EC 1.1.5.3). Catalysed by glycerol-3-phosphate dehydrogenase: glpD (JJJ10_01835), glpA (JJJ10_08375); glycerol-3-phosphate dehydrogenase subunit B: glpB (JJJ10_08370); glycerol-3-phosphate dehydrogenase subunit C: glpC (JJJ10_08365).
  sn-Glycerol 3-phosphate => 1-Acyl-sn-glycerol 3-phosphate. sn-Glycerol 3-phosphate + Acyl-CoA <=> 1-Acyl-sn-glycerol 3-phosphate + CoA (R00851, EC 2.3.1.15). Catalysed by glycerol-3-phosphate O-acyltransferase: plsB (JJJ10_25995).
  sn-Glycerol 3-phosphate => 1-Acyl-sn-glycerol 3-phosphate. Acyl phosphate + sn-Glycerol 3-phosphate <=> 1-Acyl-sn-glycerol 3-phosphate + Orthophosphate (R12241, EC 2.3.1.275). Catalysed by acyl phosphate:glycerol-3-phosphate acyltransferase: plsY (JJJ10_03475).
  Phosphatidylserine => 2-Acyl-sn-glycero-3-phosphoserine. Phosphatidylserine + H2O <=> 2-Acyl-sn-glycero-3-phosphoserine + Fatty acid (R04034, EC 3.1.1.32). Catalysed by phospholipase A1/A2: pldA.
  Ethanolamine <=> Acetaldehyde. Ethanolamine <=> Acetaldehyde + Ammonia (R00749, EC 4.3.1.7). Catalysed by ethanolamine ammonia-lyase large subunit: eutB (JJJ10_07580), JJJ10_21990; ethanolamine ammonia-lyase small subunit: eutC (JJJ10_07585), eutC (JJJ10_21995); ethanolamine utilization protein EutA: eutA (JJJ10_07575).
  Phosphatidylethanolamine => 1-Acyl-sn-glycero-3-phosphoethanolamine. Phosphatidylethanolamine + H2O <=> 1-Acyl-sn-glycero-3-phosphoethanolamine + Fatty acid (R02053, EC 3.1.1.4). Catalysed by phospholipase A1/A2: pldA.
  sn-Glycero-3-phosphoethanolamine => Ethanolamine + sn-Glycerol 3-phosphate. sn-Glycero-3-phosphoethanolamine + H2O <=> Ethanolamine + sn-Glycerol 3-phosphate (R01470, EC 3.1.4.46). Catalysed by glycerophosphoryl diester phosphodiesterase: ugpQ, glpQ.
  Phosphatidylethanolamine => 2-Acyl-sn-glycero-3-phosphoethanolamine. Phosphatidylethanolamine + H2O <=> 2-Acyl-sn-glycero-3-phosphoethanolamine + Fatty acid (R02054, EC 3.1.1.32). Catalysed by phospholipase A1/A2: pldA.
  2-Acyl-sn-glycero-3-phosphoethanolamine => Phosphatidylethanolamine. Acyl-[acyl-carrier protein] + 2-Acyl-sn-glycero-3-phosphoethanolamine <=> Acyl-carrier protein + Phosphatidylethanolamine (R04864, EC 2.3.1.40). Catalysed by acyl-[acyl-carrier-protein]-phospholipid O-acyltransferase / long-chain-fatty-acid--[acyl-carrier-protein] ligase: aas (JJJ10_05285).
  CDP-diacylglycerol => Phosphatidate. CDP-diacylglycerol + H2O <=> CMP + Phosphatidate (R01797, EC 3.6.1.26). Catalysed by CDP-diacylglycerol pyrophosphatase: JJJ10_00565.
  CDP-diacylglycerol => Phosphatidylglycerophosphate. CDP-diacylglycerol + sn-Glycerol 3-phosphate <=> CMP + Phosphatidylglycerophosphate (R01801, EC 2.7.8.5). Catalysed by CDP-diacylglycerol---glycerol-3-phosphate 3-phosphatidyltransferase: pgsA (JJJ10_10680).
  Phosphatidylglycerophosphate => Phosphatidylglycerol. Phosphatidylglycerophosphate + H2O <=> Phosphatidylglycerol + Orthophosphate (R02029, EC 3.1.3.27). Catalysed by phosphatidylglycerophosphatase A: pgpA (JJJ10_21620); phosphatidylglycerophosphatase B: pgpB (JJJ10_16100); phosphatidylglycerophosphatase C: aphA (JJJ10_07080).
  Phosphatidylglycerol => Cardiolipin. 2 Phosphatidylglycerol <=> Cardiolipin + Glycerol (R07390, EC 2.7.8.-). Catalysed by cardiolipin synthase A/B: cls (JJJ10_11785), clsB (JJJ10_19125).

Other genes on the map:
  pldB (JJJ10_26565): lysophospholipase L2 [K01048; EC 3.1.1.5]

Name of this pathway: Glycerophospholipid metabolism - Klebsiella grimontii
KEGG pathway kgr00564
Class: Metabolism > Lipid metabolism

Modules complete in this genome:
  Phosphatidylethanolamine (PE) biosynthesis, PA => PS => PE (M00093)
